A KEGG organism pathway
Organism: Serratia bockelmannii K-L0007
Derived from the reference map by orthology, which does not show that the pathway is active here.
Only part of this genome's gene assignments is listed here.

Reactions
  L-Asparagine => L-Aspartate. L-Asparagine + H2O <=> L-Aspartate + Ammonia (R00485, EC 3.5.1.1). Catalysed by L-asparaginase: ansB (ACSJLU_001697), ansA (ACSJLU_002705).

Name of this pathway: Cyanoamino acid metabolism - Serratia bockelmannii K-L0007
KEGG pathway sboc00460
Class: Metabolism > Metabolism of other amino acids
